Organism: Zea mays
Source: MapMan bin assignment (MapMan store resource 537)

Genes assigned to this bin (8):
LOC103635193, Zm00001d005608, LOC100282861, Zm00001d021039, Zm00001d045653, LOC103637185, LOC100272842, LOC100274124

MapMan bin: Amino acid metabolism > amino acid degradation > threonine > threonine aldolase
Identifier: 4.6.5.1
Parent bin: Amino acid metabolism > amino acid degradation > threonine
